Pathway: Oxidative phosphorylation - Erwinia pyrifoliae DSM 12163
KEGG pathway epr00190
Organism: Erwinia pyrifoliae DSM 12163 (Prokaryotes > Bacteria > Enterobacteria > Erwinia)
Derived from the reference map by orthology, which does not show that the pathway is active here.
Class: Metabolism > Energy metabolism

Reactions
  Succinate + Quinone => Fumarate + Hydroquinone. Quinone + Succinate <=> Hydroquinone + Fumarate (R02164, EC 1.3.5.1). Catalysed by succinate dehydrogenase flavoprotein subunit: sdhA (EPYR_02642); succinate dehydrogenase iron-sulfur subunit: sdhB (EPYR_02641); succinate dehydrogenase cytochrome b subunit: sdhC (EPYR_02644); succinate dehydrogenase membrane anchor subunit: sdhD (EPYR_02643).
  Ubiquinone + NADH + H+ => Ubiquinol + NAD+. Ubiquinone + NADH + H+ + 4 H+ <=> Ubiquinol + NAD+ + 4 H+ (R11945, EC 7.1.1.2). Catalysed by NADH-quinone oxidoreductase subunit A: nuoA (EPYR_01344); NADH-quinone oxidoreductase subunit B: nuoB (EPYR_01345); NADH-quinone oxidoreductase subunit E: nuoE (EPYR_01347); NADH-quinone oxidoreductase subunit F: nuoF (EPYR_01348); NADH-quinone oxidoreductase subunit G: nuoG (EPYR_01349); NADH-quinone oxidoreductase subunit H: nuoH (EPYR_01350); NADH-quinone oxidoreductase subunit I: nuoI (EPYR_01351); NADH-quinone oxidoreductase subunit J: nuoJ (EPYR_01352); NADH-quinone oxidoreductase subunit K: nuoK (EPYR_01353); NADH-quinone oxidoreductase subunit L: nuoL (EPYR_01354); NADH-quinone oxidoreductase subunit M: nuoM (EPYR_01355); NADH-quinone oxidoreductase subunit N: nuoN (EPYR_01356); NADH-quinone oxidoreductase subunit C/D: nuoCD (EPYR_01346).

Other genes on the map
  ndh (EPYR_02293): NADH dehydrogenase [K03885; EC 1.6.5.9]
  cyoE (EPYR_02852): protoheme IX farnesyltransferase [K02257; EC 2.5.1.141]
  cyoD (EPYR_02851): Cytochrome o ubiquinol oxidase protein cyoD [K02300]
  cyoC (EPYR_02850): cytochrome o ubiquinol oxidase subunit III [K02299]
  cyoB (EPYR_02849): cytochrome-c oxidase [K02298; EC 7.1.1.3]
  cyoA (EPYR_02848): cytochrome o ubiquinol oxidase subunit II [K02297; EC 7.1.1.3]
  cydA (EPYR_02719): cytochrome bd ubiquinol oxidase, subunit I [K00425; EC 7.1.1.7]
  cydB (EPYR_02720): probable terminal oxidase subunit II [K00426; EC 7.1.1.7]
  atpA (EPYR_03977): ATP synthase F1, alpha subunit [K02111; EC 7.1.2.2, 7.2.2.1]
  atpD (EPYR_03975): membrane-bound ATP synthase, F1 sector,beta-subunit [K02112; EC 7.1.2.2, 7.2.2.1]
  atpG (EPYR_03976): membrane-bound ATP synthase, F1 sector,gamma-subunit [K02115]
  atpH (EPYR_03978): membrane-bound ATP synthase, F1 sector,delta-subunit [K02113]
  atpC (EPYR_03974): membrane-bound ATP synthase, F1 sector,epsilon-subunit [K02114]
  atpB (EPYR_03981): ATP synthase A chain [K02108]
  atpF (EPYR_03979): ATP synthase subunit B protein [K02109]
  atpE (EPYR_03980): ATP synthase C chain [K02110]
  ppa (EPYR_00548): Inorganic pyrophosphatase (Pyrophosphate phospho-hydrolase) (PPase) [K01507; EC 3.6.1.1]
  ppk (EPYR_01148): polyphosphate kinase [K00937; EC 2.7.4.1]

Modules complete in this genome
  NADH:quinone oxidoreductase, prokaryotes (M00144)
  Succinate dehydrogenase, prokaryotes (M00149)
  Cytochrome o ubiquinol oxidase (M00417)
  F-type ATPase, prokaryotes and chloroplasts (M00157)
